DTDP-L-rhamnose biosynthesis in Actinomadura meyerae

Class: Carbohydrate biosynthesis. Proteins placed by automatic annotation (unreviewed entries).

Other members. Genes: SAMN05443665_1014127 (A0A239JDS7)
